# Primary bile acid biosynthesis - Cetorhinus maximus (basking shark)
KEGG pathway cmam00120
Organism: Cetorhinus maximus (basking shark)
Genes are placed on KEGG's reference pathway by orthology. The organism may not use every step.
Only part of this genome's gene assignments is listed here.
Class: Metabolism > Lipid metabolism

Reactions
3alpha,7alpha,12alpha-Trihydroxy-5beta-24-oxocholestanoyl-CoA => Choloyl-CoA. Propanoyl-CoA + Choloyl-CoA <=> CoA + 3alpha,7alpha,12alpha-Trihydroxy-5beta-24-oxocholestanoyl-CoA (R03719, EC 2.3.1.176). Catalysed by sterol carrier protein 2: scp2a (144692415).
3alpha,7alpha-Dihydroxy-5beta-24-oxocholestanoyl-CoA => Chenodeoxycholoyl-CoA. Propanoyl-CoA + Chenodeoxycholoyl-CoA <=> CoA + 3alpha,7alpha-Dihydroxy-5beta-24-oxocholestanoyl-CoA (R04811, EC 2.3.1.176). Catalysed by sterol carrier protein 2: scp2a.
